Organism: Zea mays CML69
Source: MaizeGDB_E2P2_CML69 E2P2 pathway table (computationally predicted pathway/genome database)

Steps:
1. geranyl diphosphate + 7 3-methylbut-3-en-1-yl diphosphate => all-trans-nonaprenyl diphosphate + 7 diphosphate (EC 2.5.1.84)
   enzyme: all-trans-nonaprenyl-diphosphate synthase [geranyl-diphosphate specific], encoded by Zm00020ab004380, Zm00020ab013450, Zm00020ab108810, Zm00020ab108820, Zm00020ab227380, Zm00020ab227400, Zm00020ab301270, Zm00020ab417780, Zm00020ab438320

Genes (9): Zm00020ab004380, Zm00020ab013450, Zm00020ab108810, Zm00020ab108820, Zm00020ab227380, Zm00020ab227400, Zm00020ab301270, Zm00020ab417780, Zm00020ab438320

Pathway name: nonaprenyl diphosphate biosynthesis I

Identifier: PWY-5805
Synonyms: solanesyl diphosphate biosynthesis; solanesyl pyrophosphate biosynthesis
Pathway class: All-trans Polyprenyl Diphosphate Biosynthesis
Linked pathways: all-trans-nonaprenyl diphosphate -> demethylmenaquinol-9 biosynthesis; all-trans-nonaprenyl diphosphate -> demethylmenaquinol-9 biosynthesis
Evidence in the reference record: experimental

Summary (from the reference record of this pathway):
Summary from MetaCyc: Isoprenoids are among the most diverse and widely distributed natural compounds. They include both essential products (sterols, quinones, prenylated proteins, chlorophylls) and secondary metabolites (plant terpenoids and hormones) [PMID 15024605]. In this pathway geranyl diphosphate and multiple units of isopentenyl diphosphate (IPP) undergo a series of polymerizations to form a polyisoprenoid chain of nine units, known as all-trans-nonaprenyl diphosphate or solanesyl diphosphate. The sequential addition of isoprenyl units to geranyl diphosphate is performed by polyprenyl diphosphate synthase enzymes such as the Rhodobacter capsulatus enzyme solanesyl diphosphate synthase. Isoprenoid units are added to a maximal length that is determined by the specific enzyme. Most organisms generate polyprenyl chains of predominantly one length. Once completed, the polyprenyl chain is incorporated into other molecules, such as quinones. On the other hand, the enzyme that attaches the polyprenyl chain to the quinone precursor molecule does not have a preference towards a particular length. Thus, the length of the polyprenyl chain in the mature quinone molecule is determined by the predominant polyprenyl diphosphate synthase enzyme of the organism. Quinones with nine isoprenyl units in the side chains are very common. They are the predominant form of plastoquinones, found in green plants and cyanobacteria, and are the major quinones in some large Gram-negative and Gram-positive genera, including the Pseudomonads and the Streptococci. For a review detailing the distribution of polyprenyl chain length in different bacteria, see [PMID 7022156]. Nine-isoprenyl quinones are also found in many animals, including the rat.
